Organism: Maliibacterium massiliense Marseille-P3954, genome GCF_900604345.1 (Clostridia); 6 of 11 orthologous groups of one pathway present.

- Cdd, Cytidine deaminase (COG0295; EC 3.5.4.5): ED704_RS01870 (WP_122013581.1, 143 aa)
  (1) cytidine + H2O + H(+) = uridine + NH4(+). (2) 2'-deoxycytidine + H2O + H(+) = 2'-deoxyuridine + NH4(+)
- SsnA, Cytosine deaminase (COG0402; EC 3.5.4.1): ED704_RS10860 (WP_122013422.1, 435 aa)
  cytosine + H2O + H(+) = uracil + NH4(+)
- Upp, Uracil phosphoribosyltransferase (COG0035; EC 2.4.2.9): ED704_RS02410 (WP_122011967.1, 209 aa)
  UMP + diphosphate = 5-phospho-alpha-D-ribose 1-diphosphate + uracil
- PyrR, Uracil phosphoribosyltransferase (COG2065; EC 2.4.2.9): ED704_RS00815 (WP_122013569.1, 182 aa)
  UMP + diphosphate = 5-phospho-alpha-D-ribose 1-diphosphate + uracil
- DeoA, Thymidine phosphorylase (COG0213; EC 2.4.2.4): ED704_RS05245 (WP_122012461.1, 445 aa)
  thymidine + phosphate = 2-deoxy-alpha-D-ribose 1-phosphate + thymine
- NrdA, Ribonucleotide reductase alpha subunit (COG0209; EC 1.17.4.1): ED704_RS01155 (WP_122011749.1, 808 aa)
  a 2'-deoxyribonucleoside 5'-diphosphate + [thioredoxin]-disulfide + H2O = a ribonucleoside 5'-diphosphate + [thioredoxin]-dithiol
Not found in this genome: Udk (COG0572), NrdB (COG0208), Tdk (COG1435), Udp (COG2820), URH1 (COG1957)

Pathway or system: Pyrimidine salvage.
